# Tryptophan metabolism - Leishmania panamensis
KEGG pathway lpan00380
Organism: Leishmania panamensis (Eukaryotes > Protists > Euglenozoa > Kinetoplasts)
Projected from a reference pathway through KEGG orthologs, so not all of it need apply to this organism.
Only part of this genome's gene assignments is listed here.
Class: Metabolism > Amino acid metabolism

## Reactions
- 5-Hydroxy-L-tryptophan => Serotonin. 5-Hydroxy-L-tryptophan <=> Serotonin + CO2 (R02701, EC 4.1.1.28). Catalysed by aromatic-L-amino-acid/L-tryptophan decarboxylase: LPMP_302430.
- L-Tryptophan => Tryptamine. L-Tryptophan <=> Tryptamine + CO2 (R00685, EC 4.1.1.105, 4.1.1.28). Catalysed by aromatic-L-amino-acid/L-tryptophan decarboxylase: LPMP_302430.
- Indole-3-acetaldehyde => Indole-3-acetate. Indole-3-acetaldehyde + NAD+ + H2O <=> Indole-3-acetate + NADH + H+ (R02678, EC 1.2.1.3). Catalysed by aldehyde dehydrogenase (NAD+): ALDH2 (LPMP_251150).
- L-Kynurenine => 4-(2-Aminophenyl)-2,4-dioxobutanoate. L-Kynurenine + 2-Oxoglutarate <=> 4-(2-Aminophenyl)-2,4-dioxobutanoate + L-Glutamate (R01956, EC 2.6.1.7). Catalysed by kynurenine---oxoglutarate transaminase / cysteine-S-conjugate beta-lyase / glutamine---phenylpyruvate transaminase: LPMP_331400.
- 3-Hydroxy-L-kynurenine => 4-(2-Amino-3-hydroxyphenyl)-2,4-dioxobutanoate. 3-Hydroxy-L-kynurenine + 2-Oxoglutarate <=> 4-(2-Amino-3-hydroxyphenyl)-2,4-dioxobutanoate + L-Glutamate (R04171, EC 2.6.1.7). Catalysed by kynurenine---oxoglutarate transaminase / cysteine-S-conjugate beta-lyase / glutamine---phenylpyruvate transaminase: LPMP_331400.
- 2-Oxoadipate => Glutaryl-CoA. 2-Oxoadipate + CoA + NAD+ <=> Glutaryl-CoA + CO2 + NADH + H+ (R01933, EC 1.2.1.-). Catalysed by dihydrolipoyl dehydrogenase: GCVL-1 (LPMP_291840), LPMP_312470, LPMP_312480, GCVL-2 (LPMP_323490); 2-oxoglutarate dehydrogenase E2 component (dihydrolipoamide succinyltransferase): LPMP_282560.
- Crotonoyl-CoA => (S)-3-Hydroxybutanoyl-CoA. (S)-3-Hydroxybutanoyl-CoA <=> Crotonoyl-CoA + H2O (R03026, EC 4.2.1.17). Catalysed by enoyl-CoA hydratase: LPMP_292330.
- (S)-3-Hydroxybutanoyl-CoA => Acetoacetyl-CoA. (S)-3-Hydroxybutanoyl-CoA + NAD+ <=> Acetoacetyl-CoA + NADH + H+ (R01975, EC 1.1.1.35). Catalysed by 3-hydroxyacyl-CoA dehydrogenase: LPMP_351170.
- 5-Hydroxykynurenine => 5-Hydroxykynurenamine. 5-Hydroxykynurenamine + CO2 <=> 5-Hydroxykynurenine (R04909, EC 4.1.1.28). Catalysed by aromatic-L-amino-acid/L-tryptophan decarboxylase: LPMP_302430.
- 5-Hydroxyindoleacetaldehyde => 5-Hydroxyindoleacetate. 5-Hydroxyindoleacetaldehyde + NAD+ + H2O <=> 5-Hydroxyindoleacetate + H+ + NADH (R04903, EC 1.2.1.3). Catalysed by aldehyde dehydrogenase (NAD+): ALDH2.
